Target: CCL25
Organism: Homo sapiens
Evidence: text mining, prediction, high-throughput screens or automatic expansion of pathway diagrams; not curated as such by hand
Identifier: O15444
Protein name: C-C motif chemokine 25

Text-mined or predicted regulation:
EGR1 (Early growth response protein 1) induces transcription of CCL25 [ExTRI, PAZAR, DoRothEA confidence D; PMID 14557062]
Transcription factors without a cited paper, each regulates transcription of CCL25: CEBPA, HNF4A, TAL1, ZNF263 [PAZAR, DoRothEA confidence D]